Monobactam biosynthesis - Pseudomonas oryzihabitans PRS08-11306
KEGG pathway ppsl00261
Organism: Pseudomonas oryzihabitans PRS08-11306 (Prokaryotes > Bacteria > other Gammaproteobacteria > Pseudomonas)
Derived from the reference map by orthology, which does not show that the pathway is active here.
Class: Metabolism > Biosynthesis of other secondary metabolites

Reactions:
L-4-Hydroxyphenylglycine + L-Arginine + L-Serine => Nocardicin G. 5 ATP + 3 L-4-Hydroxyphenylglycine + L-Arginine + L-Serine + H2O <=> 5 AMP + 5 Diphosphate + Nocardicin G + L-4-Hydroxyphenylglycyl-L-arginine (R10880). Catalysed by MbtH protein: BJP27_05280, BJP27_05425.
L-Aspartate => 4-Phospho-L-aspartate. ATP + L-Aspartate <=> ADP + 4-Phospho-L-aspartate (R00480, EC 2.7.2.4). Catalysed by aspartate kinase: BJP27_22390.
Sulfate => Adenylyl sulfate. ATP + Sulfate <=> Diphosphate + Adenylyl sulfate (R00529, EC 2.7.7.4). Catalysed by bifunctional enzyme CysN/CysC: BJP27_20835; sulfate adenylyltransferase subunit 2: BJP27_20830.
Pyruvate + L-Aspartate 4-semialdehyde => (2S,4S)-4-Hydroxy-2,3,4,5-tetrahydrodipicolinate. L-Aspartate 4-semialdehyde + Pyruvate <=> (2S,4S)-4-Hydroxy-2,3,4,5-tetrahydrodipicolinate + H2O (R10147, EC 4.3.3.7). Catalysed by 4-hydroxy-tetrahydrodipicolinate synthase: BJP27_23355.
(2S,4S)-4-Hydroxy-2,3,4,5-tetrahydrodipicolinate => 2,3,4,5-Tetrahydrodipicolinate. 2,3,4,5-Tetrahydrodipicolinate + NAD+ + H2O <=> (2S,4S)-4-Hydroxy-2,3,4,5-tetrahydrodipicolinate + NADH + H+ (R04198, EC 1.17.1.8). Catalysed by 4-hydroxy-tetrahydrodipicolinate reductase: BJP27_16530.
(2S,4S)-4-Hydroxy-2,3,4,5-tetrahydrodipicolinate => 2,3,4,5-Tetrahydrodipicolinate. 2,3,4,5-Tetrahydrodipicolinate + NADP+ + H2O <=> (2S,4S)-4-Hydroxy-2,3,4,5-tetrahydrodipicolinate + NADPH + H+ (R04199, EC 1.17.1.8). Catalysed by 4-hydroxy-tetrahydrodipicolinate reductase: BJP27_16530.

Other genes on the map:
BJP27_03665: aspartate-semialdehyde dehydrogenase [K00133; EC 1.2.1.11]
BJP27_09215: aspartate-semialdehyde dehydrogenase [K00133; EC 1.2.1.11]
